Ligand: LGI4
Organism: Bos taurus

Receptors in cell-cell communication lists:
ADAM11: listed by ConnectomeDB2025; inferred from the human pair; PMID 18974846, 20220021
ADAM22: listed by ConnectomeDB2025; inferred from the human pair; PMID 18974846, 20220021
ADAM23: listed by ConnectomeDB2025; inferred from the human pair; PMID 18974846, 20220021